Vancomycin resistance - Micromonospora craniellae
KEGG pathway mcra01502
Organism: Micromonospora craniellae (Prokaryotes > Bacteria > Actinomycetota > Micromonospora)
Derived from the reference map by orthology, which does not show that the pathway is active here.
Class: Human Diseases > Drug resistance: antimicrobial

## Genes
ID554_07975: D-alanyl-D-alanine carboxypeptidase family protein [K08641; EC 3.4.13.22]
ID554_05205: D-alanine--D-alanine ligase [K01921; EC 6.3.2.4]
ID554_13745: D-alanine--D-alanine ligase [K01921; EC 6.3.2.4]
ID554_19440: alanine racemase [K01775; EC 5.1.1.1]
ID554_24015: UDP-N-acetylmuramoyl-tripeptide--D-alanyl-D-alanine ligase [K01929; EC 6.3.2.10]
ID554_24020: phospho-N-acetylmuramoyl-pentapeptide-transferase [K01000; EC 2.7.8.13]
murG (ID554_24030): undecaprenyldiphospho-muramoylpentapeptide beta-N-acetylglucosaminyltransferase [K02563; EC 2.4.1.227]
